Glyoxylate cycle in Hephaestia caeni

Class: Carbohydrate metabolism. Proteins placed by automatic annotation (unreviewed entries).

Sub-pathway: (S)-malate from isocitrate
Step 2 of 2: malate synthase (EC 2.3.3.9). Genes: glcB (DFR49_2082, A0A397PDY2)
  glyoxylate + acetyl-CoA + H2O = (S)-malate + CoA + H(+) [RHEA:18181]
